Pathway: Tyrosine metabolism - Paenibacillus chitinolyticus
KEGG pathway pchi00350
Organism: Paenibacillus chitinolyticus (Prokaryotes > Bacteria > Bacilli > Paenibacillus)
The steps and any description are KEGG's general ones. This genome's genes are matched to them by orthology.
Class: Metabolism > Amino acid metabolism

[Reactions]
* L-Tyrosine <=> 3-(4-Hydroxyphenyl)pyruvate. L-Tyrosine + 2-Oxoglutarate <=> 3-(4-Hydroxyphenyl)pyruvate + L-Glutamate (R00734, EC 2.6.1.1, 2.6.1.9). Catalysed by histidinol-phosphate aminotransferase: hisC (PC41400_08650), PC41400_11845; aspartate aminotransferase: PC41400_08655.
* 3-Fumarylpyruvate => Pyruvate + Fumarate. 3-Fumarylpyruvate + H2O <=> Fumarate + Pyruvate (R01085, EC 3.7.1.20). Catalysed by fumarylpyruvate hydrolase: PC41400_09860.
* 4-Hydroxyphenylacetate => 3,4-Dihydroxyphenylacetate. 4-Hydroxyphenylacetate + Oxygen + NADH + H+ <=> 3,4-Dihydroxyphenylacetate + NAD+ + H2O (R02698, EC 1.14.14.9). Catalysed by 4-hydroxyphenylacetate 3-monooxygenase: hpaB (PC41400_28695).
* Succinate semialdehyde => Succinate. Succinate semialdehyde + NAD+ + H2O <=> Succinate + NADH + H+ (R00713, EC 1.2.1.16). Catalysed by succinate-semialdehyde dehydrogenase / glutarate-semialdehyde dehydrogenase: gabD (PC41400_13405).
* Succinate semialdehyde => Succinate. Succinate semialdehyde + NADP+ + H2O <=> Succinate + NADPH + H+ (R00714, EC 1.2.1.16, 1.2.1.79). Catalysed by succinate-semialdehyde dehydrogenase / glutarate-semialdehyde dehydrogenase: gabD.
* 3-Hydroxyphenylacetate => 3,4-Dihydroxyphenylacetate. 3-Hydroxyphenylacetate + Oxygen + NADH + H+ <=> 3,4-Dihydroxyphenylacetate + NAD+ + H2O (R03299, EC 1.14.14.9). Catalysed by 4-hydroxyphenylacetate 3-monooxygenase: hpaB.
* 3,4-Dihydroxyphenylethyleneglycol <=> 3,4-Dihydroxymandelaldehyde. 3,4-Dihydroxyphenylethyleneglycol + NAD+ <=> 3,4-Dihydroxymandelaldehyde + NADH + H+ (R04880, EC 1.1.1.1). Catalysed by acetaldehyde dehydrogenase / alcohol dehydrogenase: PC41400_23230.
